hormone metabolism > brassinosteroid > synthesis-degradation > BRs > DET2
Eucalyptus grandis, MapMan bin assignment (MapMan 3, Phytozome 201)

Identifier: 17.3.1.1.1
Parent bin: hormone metabolism > brassinosteroid > synthesis-degradation > BRs

Genes assigned to this bin (7):
- LOC104453389 (polyprenol reductase 2)
- LOC104441915 (steroid 5-alpha-reductase DET2)
- LOC104454071 (3-oxo-5-alpha-steroid 4-dehydrogenase 1)
- LOC104456991 (polyprenol reductase 2)
- LOC104454072 (very-long-chain enoyl-CoA reductase)
- EUGRSUZ_G02660
- EUGRSUZ_L02951
